RNA processing > RNA modification > dihydrouridylation
Chondrus crispus, MapMan bin assignment (Mercator4 X4, Ensembl Plants 39)

Identifier: 16.7.3
Parent bin: RNA processing > RNA modification
Child terms with annotated genes: RNA processing > RNA modification > dihydrouridylation > tRNA dihydrouridine synthase (3)

RNA processing > RNA modification > dihydrouridylation > tRNA dihydrouridine synthase (3):
CHC_T00004349001, CHC_T00007932001, CHC_T00009368001
